Phosphatidylinositol phosphate biosynthesis in Blastococcus aggregatus

Class: Phospholipid metabolism. Proteins placed by automatic annotation (unreviewed entries).

Member. Genes: SAMN05660748_3366 (A0A285V933)
  1,2-di-(9Z-octadecenoyl)-sn-glycero-3-cytidine-5'-diphosphate + 1D-myo-inositol 3-phosphate = 1,2-di-(9Z-octadecenoyl)-sn-glycero-3-phospho-(1D-myo-inositol-3-phosphate) + CMP + H(+) [RHEA:61216]
  a CDP-1,2-diacyl-sn-glycerol + 1D-myo-inositol 3-phosphate = a 1,2-diacyl-sn-glycero-3-phospho-(1D-myo-inositol-3-phosphate) + CMP + H(+) [RHEA:60504]
